Coenzyme metabolism > lipoic acid biosynthesis > lipoyltransferase
Triticum dicoccoides, MapMan bin assignment (PLAZA 5.0)

Identifier: 7.15.2
Parent bin: Coenzyme metabolism > lipoic acid biosynthesis

Genes assigned to this bin (5):
- TRIDC5BG011370
- TRIDC4BG034750
- LOC119275187 (octanoyltransferase LIP2p2, chloroplastic-like)
- TRIDC5AG009740
- TRIDC4AG017740
